Histidine metabolism - Sulfitobacter faviae
KEGG pathway sfav00340
Organism: Sulfitobacter faviae (Prokaryotes > Bacteria > Alphaproteobacteria > Sulfitobacter)
Derived from the reference map by orthology, which does not show that the pathway is active here.
Class: Metabolism > Amino acid metabolism

Histidine degradation, histidine => N-formiminoglutamate => glutamate (module M00045, complete in this genome):
Step 1: L-Histidine => Urocanate. L-Histidine <=> Urocanate + Ammonia (R01168, EC 4.3.1.3). Catalysed by histidine ammonia-lyase: hutH (PL335_11230).
Step 2: Urocanate => 4-Imidazolone-5-propanoate. 4-Imidazolone-5-propanoate <=> Urocanate + H2O (R02914, EC 4.2.1.49). Catalysed by urocanate hydratase: PL335_11240.
Step 3: 4-Imidazolone-5-propanoate => N-Formimino-L-glutamate. 4-Imidazolone-5-propanoate + H2O <=> N-Formimino-L-glutamate (R02288, EC 3.5.2.7). Catalysed by imidazolonepropionase: hutI (PL335_11225).
Step 4: N-Formimino-L-glutamate => N-Formyl-L-glutamate. N-Formimino-L-glutamate + H2O <=> N-Formyl-L-glutamate + Ammonia (R02286, EC 3.5.3.13). Catalysed by formimidoylglutamate deiminase: PL335_11220.
Step 5: N-Formyl-L-glutamate => L-Glutamate. N-Formyl-L-glutamate + H2O <=> Formate + L-Glutamate (R00525, EC 3.5.1.68). Catalysed by N-formylglutamate deformylase: hutG (PL335_11235).

Histidine biosynthesis, PRPP => histidine (module M00026, partly present):
Step 1: 5-Phospho-alpha-D-ribose 1-diphosphate <=> 1-(5-Phospho-D-ribosyl)-ATP. 1-(5-Phospho-D-ribosyl)-ATP + Diphosphate <=> ATP + 5-Phospho-alpha-D-ribose 1-diphosphate (R01071, EC 2.4.2.17). Catalysed by ATP phosphoribosyltransferase: hisG (PL335_12920); ATP phosphoribosyltransferase regulatory subunit: PL335_12925.
Step 2: 1-(5-Phospho-D-ribosyl)-ATP => Phosphoribosyl-AMP. 1-(5-Phospho-D-ribosyl)-ATP + H2O <=> Phosphoribosyl-AMP + Diphosphate (R04035, EC 3.6.1.31). Catalysed by phosphoribosyl-ATP pyrophosphohydrolase: PL335_10730.
Step 3: Phosphoribosyl-AMP => 5-(5-Phospho-D-ribosylaminoformimino)-1-(5-phosphoribosyl)-imidazole-4-carboxamide. Phosphoribosyl-AMP + H2O <=> 5-(5-Phospho-D-ribosylaminoformimino)-1-(5-phosphoribosyl)-imidazole-4-carboxamide (R04037, EC 3.5.4.19). Catalysed by phosphoribosyl-AMP cyclohydrolase: hisI (PL335_06815).
Step 4: 5-(5-Phospho-D-ribosylaminoformimino)-1-(5-phosphoribosyl)-imidazole-4-carboxamide <=> N-(5'-Phospho-D-1'-ribulosylformimino)-5-amino-1-(5''-phospho-D-ribosyl)-4-imidazolecarboxamide (R04640, EC 5.3.1.16). Catalysed by phosphoribosylformimino-5-aminoimidazole carboxamide ribotide isomerase: hisA (PL335_10720).
Step 5: N-(5'-Phospho-D-1'-ribulosylformimino)-5-amino-1-(5''-phospho-D-ribosyl)-4-imidazolecarboxamide => D-erythro-1-(Imidazol-4-yl)glycerol 3-phosphate. N-(5'-Phospho-D-1'-ribulosylformimino)-5-amino-1-(5''-phospho-D-ribosyl)-4-imidazolecarboxamide + L-Glutamine <=> D-erythro-1-(Imidazol-4-yl)glycerol 3-phosphate + 1-(5'-Phosphoribosyl)-5-amino-4-imidazolecarboxamide + L-Glutamate (R04558, EC 4.3.2.10). Catalysed by imidazole glycerol-phosphate synthase subunit HisF: hisF (PL335_10725); imidazole glycerol-phosphate synthase subunit HisH: hisH (PL335_10710).
Step 6: D-erythro-1-(Imidazol-4-yl)glycerol 3-phosphate => 3-(Imidazol-4-yl)-2-oxopropyl phosphate. D-erythro-1-(Imidazol-4-yl)glycerol 3-phosphate <=> 3-(Imidazol-4-yl)-2-oxopropyl phosphate + H2O (R03457, EC 4.2.1.19). Catalysed by imidazoleglycerol-phosphate dehydratase: hisB (PL335_10705).
Step 7: 3-(Imidazol-4-yl)-2-oxopropyl phosphate <=> L-Histidinol phosphate. L-Histidinol phosphate + 2-Oxoglutarate <=> 3-(Imidazol-4-yl)-2-oxopropyl phosphate + L-Glutamate (R03243, EC 2.6.1.9). Catalysed by histidinol-phosphate aminotransferase: hisC (PL335_03135), PL335_10630.
Step 8: L-Histidinol phosphate => L-Histidinol. Reaction R03013. No gene is listed for this step.
Step 9: L-Histidinol => L-Histidinal. L-Histidinol + NAD+ <=> L-Histidinal + NADH + H+ (R03012, EC 1.1.1.23). Catalysed by histidinol dehydrogenase: hisD (PL335_13200).
Step 10: L-Histidinal => L-Histidine. L-Histidinal + H2O + NAD+ <=> L-Histidine + NADH + H+ (R01163, EC 1.1.1.23). Catalysed by histidinol dehydrogenase: hisD.

Further reactions:
L-Glutamate + L-Cysteine => gamma-L-Glutamyl-L-cysteine. ATP + L-Glutamate + L-Cysteine <=> ADP + Orthophosphate + gamma-L-Glutamyl-L-cysteine (R00894, EC 6.3.2.2). Catalysed by glutamate---cysteine ligase: PL335_02960.
Imidazole-4-acetaldehyde => Imidazole-4-acetate. Imidazole-4-acetaldehyde + NAD+ + H2O <=> Imidazole-4-acetate + NADH + H+ (R04065, EC 1.2.1.3). Catalysed by aldehyde dehydrogenase (NAD+): PL335_02045, PL335_06570, PL335_16315.
N-Methylhistamine => Methylimidazole acetaldehyde. N-Methylhistamine + H2O + Oxygen <=> Methylimidazole acetaldehyde + Ammonia + Hydrogen peroxide (R04674, EC 1.4.3.4). Catalysed by monoamine oxidase: PL335_12605, PL335_16750.

Modules complete in this genome:
Histidine degradation, histidine => N-formiminoglutamate => glutamate (M00045)
